A KEGG organism pathway
Organism: Lactobacillus helveticus CNRZ32 (Prokaryotes > Bacteria > Bacilli > Lactobacillus)
Projected from a reference pathway through KEGG orthologs, so not all of it need apply to this organism.

## Reactions
- NADPH + Glutathione disulfide => NADP+ + Glutathione. 2 Glutathione + NADP+ <=> Glutathione disulfide + NADPH + H+ (R00115, EC 1.8.1.7). Catalysed by glutathione reductase (NADPH): lhe_1109.
- Cys-Gly => Glycine + L-Cysteine. Cys-Gly + H2O <=> L-Cysteine + Glycine (R00899, EC 3.4.11.2). Catalysed by aminopeptidase N: pepN (lhe_0331).
- R-S-Cysteinylglycine => S-Substituted L-cysteine + Glycine. R-S-Cysteinylglycine + H2O <=> S-Substituted L-cysteine + Glycine (R04951, EC 3.4.11.2). Catalysed by aminopeptidase N: pepN.
- NADP+ => NADPH. 6-Phospho-D-gluconate + NADP+ <=> D-Ribulose 5-phosphate + CO2 + NADPH + H+ (R01528, EC 1.1.1.44). Catalysed by 6-phosphogluconate dehydrogenase: lhe_1923.
- NADP+ => NADPH. beta-D-Glucose 6-phosphate + NADP+ <=> D-Glucono-1,5-lactone 6-phosphate + NADPH + H+ (R02736, EC 1.1.1.363, 1.1.1.49). Catalysed by glucose-6-phosphate 1-dehydrogenase: lhe_1667.
- L-Ornithine => Putrescine. L-Ornithine <=> Putrescine + CO2 (R00670, EC 4.1.1.17). Catalysed by ornithine decarboxylase: lhe_0437, lhe_0996.

Name of this pathway: Glutathione metabolism - Lactobacillus helveticus CNRZ32
KEGG pathway lhv00480
Class: Metabolism > Metabolism of other amino acids
